(R)-pantothenate biosynthesis in Faecalibacterium langellae

Class: Cofactor biosynthesis. Proteins placed by automatic annotation (unreviewed entries).

Sub-pathway: (R)-pantoate from 3-methyl-2-oxobutanoate
Step 2 of 2: 2-dehydropantoate 2-reductase (EC 1.1.1.169). Genes: CGS46_06615 (A0A2A6ZBM6), CGS46_03385 (A0A2A6ZCE4)
  (R)-pantoate + NADP(+) = 2-dehydropantoate + NADPH + H(+) [RHEA:16233]
